Organism: Franconibacter pulveris. Proteins placed by automatic annotation (unreviewed entries).

Member: ribonucleoside-diphosphate reductase (EC 1.17.4.1). Genes: ACH50_17520 (A0A0J8VIP1), ACH50_06810 (A0A0J8VS74), ACH50_06805 (A0A0J8YCV8)
  a 2'-deoxyribonucleoside 5'-diphosphate + [thioredoxin]-disulfide + H2O = a ribonucleoside 5'-diphosphate + [thioredoxin]-dithiol [RHEA:23252]
Other members. Genes: ACH50_17525 (A0A0J8VJ02)

Pathway: DNA replication (genetic information processing) in Franconibacter pulveris.
